Organism: Carica papaya
Source: MapMan bin assignment (PLAZA 5.0)

Gamma-glutamyl:cysteine ligase (1):
Cpa.g.sc74.44

Synthetase (1):
Cpa.g.sc48.5

MapMan bin: Redox homeostasis > glutathione-based redox regulation > glutathione biosynthesis
Identifier: 10.3.1
Parent bin: Redox homeostasis > glutathione-based redox regulation
Child terms with annotated genes: Redox homeostasis > glutathione-based redox regulation > glutathione biosynthesis > gamma-glutamyl:cysteine ligase (1); Redox homeostasis > glutathione-based redox regulation > glutathione biosynthesis > glutathione synthetase (GS) (1)
